Cellular respiration > glycolysis > methylglyoxal degradation > lactoyl-glutathione lyase (GLX1)
Tripterygium wilfordii, MapMan bin assignment (PLAZA 5.0)

Identifier: 2.1.2.1
Parent bin: Cellular respiration > glycolysis > methylglyoxal degradation

Genes assigned to this bin (6):
TWI32G0046, TWI34G0400, TWI34G1089, TWI38G0210, TWI38G0398, TWI38G2286
